One subsystem of EMBL GEMs Clostridium caminithermale DSM 15212, a genome-scale metabolic model of Clostridium caminithermale DSM 15212: 83 reactions and 41 genes.
The model file names no subsystems; reactions are grouped by the subsystem or pathway that their identifiers have in BiGG, VMH, KEGG or MetaCyc, so a group may be only a fragment of its pathway.

1. Adenylate kinase, EC 2.7.4.3
   AMP + ATP <=> 2 ADP  (cytosol)
   Genes: WP_073151983.1

2. Adentylate kinase (GTP), EC 2.7.4.4
   AMP + GTP <=> ADP + GDP  (cytosol)
   Genes: WP_073151983.1

3. ATP amine hydrolysis (spontaneous), EC 3.5.4.18
   ATP + H+ + H2O => ITP + Ammonium  (cytosol)
   Genes: none (spontaneous)

4. Adentylate kinase (ITP)
   AMP + ITP <=> ADP + IDP  (cytosol)
   Genes: WP_073151983.1

5. Nucleoside-triphosphatase (ITP), EC 3.6.1.5
   H2O + ITP => H+ + IDP + Phosphate  (cytosol)
   Genes: WP_073148943.1

6. Nucleoside triphosphate pyrophosphorylase (itp), EC 3.6.1.8
   H2O + ITP => H+ + IMP + Diphosphate  (cytosol)
   Genes: WP_073149234.1 or WP_073150906.1

7. 5'-nucleotidase (IMP), EC 3.1.3.5
   H2O + IMP => Inosine + Phosphate  (cytosol)
   Genes: WP_073146298.1

8. Inosine hydrolase, EC 3.2.2.8
   H2O + Inosine => Hypoxanthine + D-Ribose  (cytosol)
   Genes: WP_073148489.1

9. Hypoxanthine dehydrogenase, EC 1.17.1.4
   H2O + Hypoxanthine + NAD+ => H+ + NADH + Xanthine  (cytosol)
   Genes: WP_073146636.1

10. Purine-nucleoside phosphorylase (Xanthosine), EC 2.4.2.1
   Phosphate + Xanthosine <=> Alpha-D-Ribose 1-phosphate + Xanthine  (cytosol)

11. Purine-nucleoside phosphorylase (Adenosine), EC 2.4.2.1
   Adenosine + Phosphate <=> Adenine + Alpha-D-Ribose 1-phosphate  (cytosol)
   Genes: WP_073148268.1

12. Adenine phosphoribosyltransferase, EC 2.4.2.8
   Adenine + 5-Phospho-alpha-D-ribose 1-diphosphate => AMP + Diphosphate  (cytosol)
   Genes: WP_073146500.1

13. Purine-nucleoside phosphorylase (Deoxyadenosine), EC 2.4.2.1
   Deoxyadenosine + Phosphate <=> 2-Deoxy-D-ribose 1-phosphate + Adenine  (cytosol)
   Genes: WP_073148268.1

14. Deoxyuridine phosphorylase, EC 2.4.2.4
   Deoxyuridine + Phosphate <=> 2-Deoxy-D-ribose 1-phosphate + Uracil  (cytosol)
   Genes: WP_073148268.1 or WP_073149724.1

15. Purine-nucleoside phosphorylase (Deoxyguanosine), EC 2.4.2.4
   Deoxyguanosine + Phosphate <=> 2-Deoxy-D-ribose 1-phosphate + Guanine  (cytosol)

16. Purine-nucleoside phosphorylase (Deoxyinosine), EC 2.4.2.4
   Deoxyinosine + Phosphate <=> 2-Deoxy-D-ribose 1-phosphate + Hypoxanthine  (cytosol)

17. Thymidine phosphorylase, EC 2.4.2.4
   Phosphate + Thymidine <=> 2-Deoxy-D-ribose 1-phosphate + Thymine  (cytosol)
   Genes: WP_073149724.1

18. Hypoxanthine phosphoribosyltransferase (Hypoxanthine), EC 2.4.2.8
   Hypoxanthine + 5-Phospho-alpha-D-ribose 1-diphosphate => IMP + Diphosphate  (cytosol)
   Genes: WP_073151869.1 or WP_084111985.1

19. Guanine phosphoribosyltransferase, EC 2.4.2.8
   Guanine + 5-Phospho-alpha-D-ribose 1-diphosphate => GMP + Diphosphate  (cytosol)
   Genes: WP_073146500.1 or WP_073151869.1 or WP_084111985.1

20. Guanylate kinase (GMP:ATP), EC 2.7.4.8
   ATP + GMP <=> ADP + GDP  (cytosol)
   Genes: WP_073148926.1

21. 5'-nucleotidase (GMP), EC 3.1.3.5
   GMP + H2O => Guanosine + Phosphate  (cytosol)
   Genes: WP_073146298.1 or WP_073146568.1

22. Purine-nucleoside phosphorylase (Guanosine), EC 2.4.2.15
   Guanosine + Phosphate <=> Guanine + Alpha-D-Ribose 1-phosphate  (cytosol)

23. Pyrimidine-nucleoside phosphorylase (uracil), EC 2.4.2.3
   Phosphate + Uridine <=> Alpha-D-Ribose 1-phosphate + Uracil  (cytosol)
   Genes: WP_073149724.1 or WP_073151587.1

24. Uracil phosphoribosyltransferase, EC 2.4.2.9
   5-Phospho-alpha-D-ribose 1-diphosphate + Uracil => Diphosphate + UMP  (cytosol)
   Genes: WP_073146912.1 or WP_073148918.1

25. 5'-nucleotidase (UMP), EC 3.1.3.5
   H2O + UMP => Phosphate + Uridine  (cytosol)
   Genes: WP_073146298.1 or WP_073146568.1

26. Uridine kinase  ATPUridine, EC 2.7.1.48
   ATP + Uridine => ADP + H+ + UMP  (cytosol)
   Genes: WP_073146404.1 or WP_073148178.1

27. UMP kinase, EC 2.7.4.4
   ATP + UMP <=> ADP + UDP  (cytosol)
   Genes: WP_073146266.1 or WP_073148680.1

28. Uridine kinase (GTP:Uridine), EC 2.7.1.48
   GTP + Uridine => GDP + H+ + UMP  (cytosol)
   Genes: WP_073146404.1 or WP_073148178.1

29. Xanthine dehydrogenase, EC 1.17.1.4
   H2O + NAD+ + Xanthine => H+ + NADH + Urate  (cytosol)
   Genes: WP_073146636.1

30. Xanthine phosphoribosyltransferase, EC 2.4.2.8
   5-Phospho-alpha-D-ribose 1-diphosphate + Xanthine => Diphosphate + Xanthosine 5'-phosphate  (cytosol)
   Genes: WP_073150884.1 or WP_073152330.1

31. 5'-nucleotidase (XMP), EC 3.1.3.5
   H2O + Xanthosine 5'-phosphate => Phosphate + Xanthosine  (cytosol)
   Genes: WP_073146298.1 or WP_073146568.1

32. Cytosine deaminase, EC 3.5.4.1
   Cytosine + H+ + H2O => Ammonium + Uracil  (cytosol)
   Genes: WP_073153619.1

33. Cytidylate kinase (CMP), EC 2.7.4.25
   ATP + CMP <=> ADP + CDP  (cytosol)
   Genes: WP_073146266.1

34. Ribonucleoside-diphosphate reductase (CDP), EC 1.17.4.1
   CDP + Reduced thioredoxin => DCDP + H2O + Oxidized thioredoxin  (cytosol)
   Genes: WP_073148560.1

35. Cytidylate kinase (dCMP), EC 2.7.4.25
   ATP + DCMP <=> ADP + DCDP  (cytosol)
   Genes: WP_073146266.1

36. Diguanylate cyclase
   2 GTP => 2 Diphosphate + Cyclic diguanosine monophosphate  (cytosol)
   Genes: WP_073147538.1 or WP_073149095.1 or WP_073149097.1 or WP_073149942.1 or WP_073150350.1 or WP_073151569.1 or WP_084111969.1 or WP_084112099.1

37. GTP amine hydrolysis (spontaneous)
   GTP + H+ + H2O => Ammonium + XTP  (cytosol)
   Genes: none (spontaneous)

38. Nucleoside triphosphate pyrophosphorylase (xtp), EC 3.6.1.66
   H2O + XTP => H+ + Diphosphate + Xanthosine 5'-phosphate  (cytosol)
   Genes: WP_073149234.1

39. Linear diguanylate phosphodiesterase
   H2O + 5-Phosphoguanylyl(3->5)guanosine => 2 GMP + H+  (cytosol)

40. Nucleoside-diphosphate kinase (ATP:UDP), EC 2.7.4.6
   ATP + UDP <=> ADP + UTP  (cytosol)

41. Nucleoside triphosphate pyrophosphorylase (utp), EC 3.6.1.8
   H2O + UTP => H+ + Diphosphate + UMP  (cytosol)
   Genes: WP_073150906.1

42. Ribonucleoside triphosphate reductase  UTP, EC 1.17.4.2
   Reduced thioredoxin + UTP => DUTP + H2O + Oxidized thioredoxin  (cytosol)
   Genes: WP_073146785.1

43. DUTP diphosphatase, EC 3.6.1.23
   DUTP + H2O => DUMP + H+ + Diphosphate  (cytosol)
   Genes: WP_073150966.1

44. 5'-nucleotidase (dUMP), EC 3.1.3.89
   DUMP + H2O => Deoxyuridine + Phosphate  (cytosol)
   Genes: WP_073146298.1 or WP_073146568.1

45. Deoxyuridine kinase (ATP:Deoxyuridine), EC 2.7.1.21
   ATP + Deoxyuridine => ADP + DUMP + H+  (cytosol)
   Genes: WP_073146905.1

46. Thymidylate synthase, EC 2.1.1.45
   DUMP + 5,10-Methylenetetrahydrofolate => 7,8-Dihydrofolate + DTMP  (cytosol)
   Genes: WP_073150230.1

47. DTMP kinase, EC 2.7.4.9
   ATP + DTMP <=> ADP + DTDP  (cytosol)
   Genes: WP_084112011.1

48. Nucleoside-diphosphate kinase (ATP:dTDP), EC 2.7.4.6
   ATP + DTDP <=> ADP + DTTP  (cytosol)

49. Nucleoside triphosphate pyrophosphorylase (dttp), EC 3.6.1.19
   DTTP + H2O => DTMP + H+ + Diphosphate  (cytosol)
   Genes: WP_073150906.1

50. 5'-nucleotidase (dTMP), EC 3.1.3.89
   DTMP + H2O => Phosphate + Thymidine  (cytosol)
   Genes: WP_073146298.1 or WP_073146568.1

51. Thymidine kinase (ATP:thymidine), EC 2.7.1.21
   ATP + Thymidine => ADP + DTMP + H+  (cytosol)
   Genes: WP_073146905.1

52. Uridylate kinase (dUMP), EC 2.7.4.9
   ATP + DUMP <=> ADP + DUDP  (cytosol)
   Genes: WP_073146266.1 or WP_073148680.1 or WP_084112011.1

53. Nicotinate-nucleotide adenylyltransferase, EC 2.7.7.18
   ATP + H+ + Nicotinate D-ribonucleotide <=> Deamino-NAD+ + Diphosphate  (cytosol)
   Genes: WP_073147995.1

54. 5'-nucleotidase (CMP), EC 3.1.3.91
   CMP + H2O => Cytidine + Phosphate  (cytosol)
   Genes: WP_073146298.1 or WP_073146568.1

55. Cytidine deaminase, EC 3.5.4.5
   Cytidine + H+ + H2O => Ammonium + Uridine  (cytosol)
   Genes: WP_073149722.1

56. ATP:cytidine 5'-phosphotransferase, EC 2.7.1.48
   ATP + Cytidine => ADP + CMP + H+  (cytosol)
   Genes: WP_073146404.1

57. Cytidine kinase (GTP), EC 2.7.1.48
   Cytidine + GTP => CMP + GDP + H+  (cytosol)
   Genes: WP_073146404.1 or WP_073148178.1

58. 5'-nucleotidase (AMP), EC 3.1.3.5
   AMP + H2O => Adenosine + Phosphate  (cytosol)
   Genes: WP_073146298.1 or WP_073146568.1

59. Adenosine kinase, EC 2.7.1.74
   Adenosine + ATP => ADP + AMP + H+  (cytosol)
   Genes: WP_073151983.1

60. Nucleoside-triphosphatase (GTP), EC 3.6.5.6
   GTP + H2O => GDP + H+ + Phosphate  (cytosol)
   Genes: WP_073148943.1

61. Nucleoside-triphosphatase (CTP), EC 3.6.1.5
   CTP + H2O => CDP + H+ + Phosphate  (cytosol)
   Genes: WP_073148943.1

62. Nucleoside triphosphate pyrophosphorylase (gtp), EC 3.6.1.8
   GTP + H2O => GMP + H+ + Diphosphate  (cytosol)
   Genes: WP_073150906.1

63. Nucleoside triphosphate pyrophosphorylase (ctp), EC 3.6.1.8
   CTP + H2O => CMP + H+ + Diphosphate  (cytosol)
   Genes: WP_073150906.1

64. Nucleoside triphosphate pyrophosphorylase (atp), EC 3.6.1.8
   ATP + H2O => AMP + H+ + Diphosphate  (cytosol)
   Genes: WP_073150906.1

65. Ribonucleoside-diphosphate reductase (ADP), EC 1.17.4.1
   ADP + Reduced thioredoxin => DADP + H2O + Oxidized thioredoxin  (cytosol)
   Genes: WP_073148560.1

66. Deoxyadenylate kinase, EC 2.7.4.3
   ATP + DAMP <=> ADP + DADP  (cytosol)
   Genes: WP_073151142.1 or WP_073151983.1

67. Ribonucleoside-diphosphate reductase (GDP), EC 1.17.4.1
   GDP + Reduced thioredoxin => DGDP + H2O + Oxidized thioredoxin  (cytosol)
   Genes: WP_073148560.1

68. Deoxyguanylate kinase (dGMP:ATP), EC 2.7.4.8
   ATP + DGMP <=> ADP + DGDP  (cytosol)
   Genes: WP_073148926.1

69. Ribonucleoside-diphosphate reductase (UDP), EC 1.17.4.1
   Reduced thioredoxin + UDP => DUDP + H2O + Oxidized thioredoxin  (cytosol)
   Genes: WP_073148560.1

70. Ribonucleoside-diphosphate reductase (UDP) (glutaredoxin)
   Glutaredoxin (reduced) + UDP => DUDP + Glutaredoxin (oxidized) + H2O  (cytosol)

71. Ribonucleoside triphosphate reductase  ATP, EC 1.17.4.2
   ATP + Reduced thioredoxin => DATP + H2O + Oxidized thioredoxin  (cytosol)
   Genes: WP_073146785.1

72. DATP amine hydrolysis (spontaneous)
   DATP + H+ + H2O => DITP + Ammonium  (cytosol)
   Genes: none (spontaneous)

73. Nucleoside triphosphate pyrophosphorylase (ditp), EC 3.6.1.66
   DITP + H2O => DIMP + H+ + Diphosphate  (cytosol)
   Genes: WP_073149234.1 or WP_073150906.1

74. 5'-nucleotidase (dIMP)
   DIMP + H2O => Deoxyinosine + Phosphate  (cytosol)

75. Nucleoside triphosphate pyrophosphorylase (datp), EC 3.6.1.19
   DATP + H2O => DAMP + H+ + Diphosphate  (cytosol)
   Genes: WP_073150906.1

76. 5'-nucleotidase (dAMP), EC 3.1.3.89
   DAMP + H2O => Deoxyadenosine + Phosphate  (cytosol)
   Genes: WP_073146298.1 or WP_073146568.1

77. Ribonucleoside triphosphate reductase  GTP, EC 1.17.4.2
   GTP + Reduced thioredoxin => DGTP + H2O + Oxidized thioredoxin  (cytosol)
   Genes: WP_073146785.1

78. Nucleoside triphosphate pyrophosphorylase (dgtp), EC 3.6.1.19
   DGTP + H2O => DGMP + H+ + Diphosphate  (cytosol)
   Genes: WP_073150906.1

79. 5'-nucleotidase (dGMP), EC 3.1.3.89
   DGMP + H2O => Deoxyguanosine + Phosphate  (cytosol)
   Genes: WP_073146298.1 or WP_073146568.1

80. Ribonucleoside triphosphate reductase  CTP, EC 1.17.4.2
   CTP + Reduced thioredoxin => DCTP + H2O + Oxidized thioredoxin  (cytosol)
   Genes: WP_073146785.1

81. Nucleoside triphosphate pyrophosphorylase (dctp), EC 3.6.1.65
   DCTP + H2O => DCMP + H+ + Diphosphate  (cytosol)
   Genes: WP_073150906.1

82. 5'-nucleotidase (dCMP), EC 3.1.3.89
   DCMP + H2O => Deoxycytidine + Phosphate  (cytosol)
   Genes: WP_073146298.1 or WP_073146568.1

83. Deoxycytidine deaminase, EC 3.5.4.5
   Deoxycytidine + H+ + H2O => Deoxyuridine + Ammonium  (cytosol)
   Genes: WP_073149722.1

Subsystem: Nucleotide Salvage Pathway